# Ribosome - Companilactobacillus pabuli
KEGG pathway cpab03010
Organism: Companilactobacillus pabuli (Prokaryotes > Bacteria > Bacilli > Companilactobacillus)
Projected from a reference pathway through KEGG orthologs, so not all of it need apply to this organism.
Class: Genetic Information Processing > Translation

Genes
  G6534_00020: 16S ribosomal RNA [K01977]
  G6534_02575: 16S ribosomal RNA [K01977]
  G6534_07410: 16S ribosomal RNA [K01977]
  G6534_10825: 16S ribosomal RNA [K01977]
  G6534_00035: 23S ribosomal RNA [K01980]
  G6534_02590: 23S ribosomal RNA [K01980]
  G6534_07405: 23S ribosomal RNA [K01980]
  G6534_10830: 23S ribosomal RNA [K01980]
  rrf (G6534_00040): 5S ribosomal RNA [K01985]
  rrf (G6534_02595): 5S ribosomal RNA [K01985]
  rrf (G6534_07400): 5S ribosomal RNA [K01985]
  rrf (G6534_10835): 5S ribosomal RNA [K01985]
  rpsB (G6534_06445): 30S ribosomal protein S2 [K02967]
  rpsC (G6534_08385): 30S ribosomal protein S3 [K02982]
  rpsD (G6534_03825): 30S ribosomal protein S4 [K02986]
  rpsE (G6534_08330): 30S ribosomal protein S5 [K02988]
  G6534_10745: 30S ribosomal protein S6 [K02990]
  rpsG (G6534_08435): 30S ribosomal protein S7 [K02992]
  rpsH (G6534_08345): 30S ribosomal protein S8 [K02994]
  rpsI (G6534_08250): 30S ribosomal protein S9 [K02996]
  rpsJ (G6534_08420): 30S ribosomal protein S10 [K02946]
  rpsK (G6534_08290): 30S ribosomal protein S11 [K02948]
  rpsL (G6534_08440): 30S ribosomal protein S12 [K02950]
  rpsM (G6534_08295): 30S ribosomal protein S13 [K02952]
  rpsN (G6534_08200): 30S ribosomal protein S14 [K02954]
  G6534_08350: type Z 30S ribosomal protein S14 [K02954]
  rpsN (G6534_08950): 30S ribosomal protein S14 [K02954]
  rpsO (G6534_04125): 30S ribosomal protein S15 [K02956]
  rpsP (G6534_06580): 30S ribosomal protein S16 [K02959]
  rpsQ (G6534_08370): 30S ribosomal protein S17 [K02961]
  rpsR (G6534_10755): 30S ribosomal protein S18 [K02963]
  rpsS (G6534_08395): 30S ribosomal protein S19 [K02965]
  G6534_04120: 30S ribosomal protein S20 [K02968]
  G6534_05395: 30S ribosomal protein S21 [K02970]
  rplA (G6534_07870): 50S ribosomal protein L1 [K02863]
  rplB (G6534_08400): 50S ribosomal protein L2 [K02886]
  rplC (G6534_08415): 50S ribosomal protein L3 [K02906]
  rplD (G6534_08410): 50S ribosomal protein L4 [K02926]
  rplE (G6534_08355): 50S ribosomal protein L5 [K02931]
  rplF (G6534_08340): 50S ribosomal protein L6 [K02933]
  rplI (G6534_10770): 50S ribosomal protein L9 [K02939]
  G6534_07865: 50S ribosomal protein L10 [K02864]
  rplK (G6534_07875): 50S ribosomal protein L11 [K02867]
  rplL (G6534_07860): 50S ribosomal protein L7/L12 [K02935]
  rplM (G6534_08255): 50S ribosomal protein L13 [K02871]
  rplN (G6534_08365): 50S ribosomal protein L14 [K02874]
  rplO (G6534_08320): 50S ribosomal protein L15 [K02876]
  rplP (G6534_08380): 50S ribosomal protein L16 [K02878]
  rplQ (G6534_08280): 50S ribosomal protein L17 [K02879]
  rplR (G6534_08335): 50S ribosomal protein L18 [K02881]
  rplS (G6534_06565): 50S ribosomal protein L19 [K02884]
  rplT (G6534_06970): 50S ribosomal protein L20 [K02887]
  rplU (G6534_06780): 50S ribosomal protein L21 [K02888]
  rplV (G6534_08390): 50S ribosomal protein L22 [K02890]
  rplW (G6534_08405): 50S ribosomal protein L23 [K02892]
  rplX (G6534_08360): 50S ribosomal protein L24 [K02895]
  rpmA (G6534_06770): 50S ribosomal protein L27 [K02899]
  G6534_06635: 50S ribosomal protein L28 [K02902]
  rpmC (G6534_08375): 50S ribosomal protein L29 [K02904]
  rpmD (G6534_08325): 50S ribosomal protein L30 [K02907]
  G6534_08590: type
  rpmF (G6534_04575): 50S ribosomal protein L32 [K02911]
  rpmG (G6534_06855): 50S ribosomal protein L33 [K02913]
  rpmG (G6534_07890): 50S ribosomal protein L33 [K02913]
  rpmH (G6534_10710): 50S ribosomal protein L34 [K02914]
  rpmI (G6534_06975): 50S ribosomal protein L35 [K02916]
  rpmJ (G6534_08300): 50S ribosomal protein L36 [K02919]
